# Solyc05g006650.2 targets

Organism: Solanum lycopersicum
Source: PlantRegMap
Method: promoter motif matches that lie in conserved elements or pass the FunTFBS conservation filter

Targets with a functional binding site (FunTFBS) (172):
Solyc10g005480.2, Solyc03g032130.2, Solyc06g076390.2, Solyc01g081640.2, Solyc06g005360.2, Solyc03g121460.1, Solyc01g090150.1, Solyc07g065880.2, Solyc05g006320.2, Solyc06g035690.2, Solyc04g081420.2, Solyc06g074820.2, Solyc12g026370.1, GolS-1, NCED2, Solyc11g066710.1, Solyc02g084680.2, Solyc02g078460.2, Solyc11g013520.1, Solyc03g123650.1, Solyc03g117580.2, Solyc01g099840.2, PSBR, Solyc05g009150.2, Solyc12g088350.1,
Solyc02g093590.2, Solyc05g015390.2, Solyc11g065830.1, Solyc03g007810.2, Solyc02g078810.2, TH1, Solyc02g077980.1, Solyc04g054890.2, Solyc11g020810.1, Solyc06g074790.1, Solyc10g081900.1, Solyc12g006120.1, Solyc03g098320.2, Solyc06g064570.2, Solyc02g071870.2, Solyc02g082690.2, Solyc04g077920.2, PAL2, Solyc04g080960.2, Solyc03g007740.2, Solyc06g051540.2, Solyc03g117840.2, Solyc07g063870.2, Solyc08g007910.2, Solyc12g008780.1,
Solyc04g051690.2, Solyc09g074470.2, IAA7, Solyc08g079220.1, Solyc06g048950.2, Solyc01g099660.2, Solyc12g007280.1, Solyc01g110110.2, Solyc04g082290.2, Solyc03g005050.2, Solyc12g062250.1, ABCG43, Solyc09g011430.1, Solyc12g098850.1, Solyc01g090160.2, Solyc01g106280.2, Solyc10g081800.1, Solyc08g062980.1, IAA16, Solyc00g008050.1, Solyc02g089320.2, Solyc11g011220.1, Solyc03g115230.2, Solyc06g075640.1, Solyc03g121870.2,
Solyc04g080810.2, Solyc08g080460.1, Solyc08g023330.1, Solyc12g088060.1, Cel2, Solyc04g007290.2, Solyc06g084130.2, CYP707A2, rbcS1, Solyc05g052470.2, Solyc04g009320.2, Solyc05g041200.2, Solyc03g007550.2, Solyc09g076050.2, Solyc09g083290.2, Solyc01g080600.2, Solyc06g069260.1, Solyc06g066000.1, Solyc01g111800.2, Solyc10g077040.1, Solyc02g088910.2, Solyc08g082590.2, Solyc11g017470.1, Solyc04g081480.1, Solyc10g007400.2,
Rab1A, Solyc01g110550.2, Solyc03g098020.2, CO3, Solyc08g083040.2, Solyc03g116400.2, Solyc01g007110.2, Solyc12g006640.1, Solyc01g067280.2, Solyc04g049960.2, bmy3, Solyc08g077490.1, CBL1, Solyc02g065160.1, Solyc05g007960.2, Solyc09g098120.2, Solyc06g083880.2, Solyc04g081980.2, Solyc05g052980.2, CHS1, Solyc03g116390.2, Solyc12g006320.1, Solyc02g083850.2, Solyc06g074170.2, Solyc05g054730.2,
Solyc11g010170.1, Solyc06g036070.2, Solyc01g088020.2, Solyc02g083030.1, Solyc02g036370.2, Solyc02g082490.2, H2B-2, Solyc06g024340.1, Solyc04g077850.2, Solyc01g088240.2, Solyc09g007830.2, Solyc01g073950.2, Solyc07g007560.2, Solyc12g088720.1, Solyc12g005780.1, FKBP12, Solyc03g117680.2, GBSS1, Solyc10g009120.1, Solyc08g075320.2, Solyc03g111630.2, Solyc04g008230.2, GPAT, Solyc09g007990.2, Solyc07g065670.1,
Solyc03g117570.2, Solyc02g091660.2, Solyc00g280110.1, Solyc09g011470.2, Solyc03g119070.2, Solyc07g045140.2, Solyc03g114320.2, Solyc01g073770.2, AFRR, Solyc06g071760.1, Solyc01g080130.2, Solyc01g107660.2, Solyc03g111640.2, Solyc03g120170.1, Solyc01g094580.2, Solyc06g075970.2, TH2, Solyc01g095460.2, AOC, CO1, Solyc10g024300.1, Solyc07g066350.1

Targets with a motif in a conserved element (246):
ACI13, CAB-10A, Cry3, eIF-5A3, ER5, ERF-H9, ETR5, G, GAPC2, GH3.2, hsp100/ClpB, MKK4, NCED1, NML1, PP2C-1, Solyc00g007160.1, Solyc00g019730.1, Solyc00g024690.1, Solyc00g047700.2, Solyc00g072800.2, Solyc00g093000.1, Solyc00g110870.2, Solyc00g112180.1, Solyc00g118690.1, Solyc00g230070.1,
Solyc01g007700.2, Solyc01g007720.2, Solyc01g017500.1, Solyc01g020460.1, Solyc01g058380.1, Solyc01g066640.2, Solyc01g068060.2, Solyc01g073710.2, Solyc01g080000.1, Solyc01g080160.2, Solyc01g080500.2, Solyc01g080880.2, Solyc01g086920.2, Solyc01g087890.2, Solyc01g091110.2, Solyc01g094720.2, Solyc01g095200.2, Solyc01g095980.2, Solyc01g096510.2, Solyc01g098220.1, Solyc01g100530.2, Solyc01g100640.2, Solyc01g100840.2, Solyc01g100980.2, Solyc01g103170.2,
Solyc01g103450.2, Solyc01g104230.2, Solyc01g105340.2, Solyc01g105750.1, Solyc01g105760.1, Solyc01g106520.1, Solyc01g106530.1, Solyc01g106850.1, Solyc01g107980.2, Solyc01g108620.2, Solyc01g109170.2, Solyc01g109700.2, Solyc01g110380.2, Solyc01g110390.2, Solyc01g111430.2, Solyc02g011880.1, Solyc02g021350.2, Solyc02g036480.1, Solyc02g068030.1, Solyc02g071160.2, Solyc02g071990.2, Solyc02g072120.2, Solyc02g078390.2, Solyc02g079010.2, Solyc02g079360.1,
Solyc02g079850.2, Solyc02g080440.2, Solyc02g081340.2, Solyc02g081390.2, Solyc02g082440.1, Solyc02g084300.1, Solyc02g085190.1, Solyc02g086460.2, Solyc02g087920.2, Solyc02g088940.2, Solyc02g089760.2, Solyc02g089860.1, Solyc02g090900.2, Solyc02g091130.2, Solyc02g092240.2, Solyc02g093190.2, Solyc02g093220.2, Solyc02g093890.1, Solyc03g007090.1, Solyc03g007180.1, Solyc03g007230.2, Solyc03g025340.1, Solyc03g025970.2, Solyc03g026090.2, Solyc03g034220.2,
Solyc03g043620.1, Solyc03g078060.2, Solyc03g078320.1, Solyc03g078720.2, Solyc03g111100.1, Solyc03g112670.2, Solyc03g113630.2, Solyc03g114160.1, Solyc03g115450.1, Solyc03g116570.2, Solyc03g118620.2, Solyc03g119390.2, Solyc03g119520.2, Solyc03g119820.1, Solyc03g120040.2, Solyc03g121350.2, Solyc03g122030.1, Solyc04g005380.2, Solyc04g009270.2, Solyc04g009280.1, Solyc04g015750.2, Solyc04g016010.2, Solyc04g040010.2, Solyc04g050750.1, Solyc04g055020.1,
Solyc04g073970.2, Solyc04g079690.2, Solyc04g079760.2, Solyc05g005150.1, Solyc05g006690.2, Solyc05g009610.1, Solyc05g018210.2, Solyc05g018640.2, Solyc05g041230.1, Solyc05g052350.2, Solyc05g052880.2, Solyc05g053160.2, Solyc06g034040.1, Solyc06g050760.1, Solyc06g053790.2, Solyc06g054110.1, Solyc06g060140.2, Solyc06g064840.2, Solyc06g065600.1, Solyc06g067910.2, Solyc06g069440.2, Solyc06g072700.2, Solyc06g073090.2, Solyc06g075410.2, Solyc06g075650.2,
Solyc06g076310.1, Solyc06g076790.1, Solyc07g005020.2, Solyc07g005620.2, Solyc07g016080.2, Solyc07g041210.2, Solyc07g041980.2, Solyc07g043070.2, Solyc07g047850.2, Solyc07g052360.1, Solyc07g053140.2, Solyc07g053450.2, Solyc07g054290.1, Solyc07g063470.1, Solyc07g064080.2, Solyc08g005460.2, Solyc08g006160.2, Solyc08g007090.1, Solyc08g007200.2, Solyc08g007530.2, Solyc08g007770.2, Solyc08g007820.1, Solyc08g044470.1, Solyc08g061890.2, Solyc08g061910.2,
Solyc08g065940.2, Solyc08g066050.2, Solyc08g066160.2, Solyc08g075310.2, Solyc08g076010.2, Solyc08g076730.2, Solyc08g077360.2, Solyc08g077420.2, Solyc08g078050.1, Solyc08g082120.2, Solyc08g083100.1, Solyc09g007460.2, Solyc09g007630.2, Solyc09g008270.2, Solyc09g008770.2, Solyc09g009840.1, Solyc09g018060.2, Solyc09g042300.1, Solyc09g056290.1, Solyc09g064270.2, Solyc09g064820.1, Solyc09g075110.1, Solyc09g075520.1, Solyc09g075830.2, Solyc09g082630.2,
Solyc09g090170.1, Solyc09g091240.2, Solyc09g091370.2, Solyc10g005140.1, Solyc10g005820.1, Solyc10g045690.1, Solyc10g052880.1, Solyc10g054330.1, Solyc10g076510.1, Solyc10g077130.1, Solyc10g079880.1, Solyc10g083140.1, Solyc10g083260.1, Solyc10g084600.1, Solyc10g085310.1, Solyc10g086650.1, Solyc11g005440.1, Solyc11g006200.1, Solyc11g007130.1, Solyc11g007150.1, Solyc11g008250.1, Solyc11g010150.1, Solyc11g011360.1, Solyc11g011970.1, Solyc11g012850.1,
Solyc11g021160.1, Solyc11g030830.1, Solyc11g044630.1, Solyc11g044640.1, Solyc11g044650.1, Solyc11g056250.1, Solyc11g056680.1, Solyc11g062040.1, Solyc11g063520.1, Solyc11g063610.1, Solyc11g065620.1, Solyc11g070050.1, Solyc12g005020.1, Solyc12g038080.1, Solyc12g038200.1, Solyc12g044280.1, Solyc12g056130.1, Solyc12g088680.1, Solyc12g089310.1, Solyc12g099540.1, TCP17
